Organism: Haloactinospora alba. Proteins placed by automatic annotation (unreviewed entries).

Member: glycine hydroxymethyltransferase (EC 2.1.2.1). Genes: glyA (FHX37_0446, A0A543NFF3)
  (6R)-5,10-methylene-5,6,7,8-tetrahydrofolate + glycine + H2O = (6S)-5,6,7,8-tetrahydrofolate + L-serine [RHEA:15481]
Member: methylenetetrahydrofolate reductase (NADH) (EC 1.5.1.54); methylenetetrahydrofolate reductase [NAD(P)H] (EC 1.5.1.20). Genes: FHX37_1238 (A0A543NHL2), FHX37_2107 (A0A543NK45)
  (6S)-5-methyl-5,6,7,8-tetrahydrofolate + NAD(+) = (6R)-5,10-methylene-5,6,7,8-tetrahydrofolate + NADH + H(+) [RHEA:19821]
Member: formate--tetrahydrofolate ligase (EC 6.3.4.3). Genes: fhs (FHX37_3649, A0A543N909)
  (6S)-5,6,7,8-tetrahydrofolate + formate + ATP = (6R)-10-formyltetrahydrofolate + ADP + phosphate [RHEA:20221]
Member: methylenetetrahydrofolate dehydrogenase (NADP(+)) (EC 1.5.1.5); methenyltetrahydrofolate cyclohydrolase (EC 3.5.4.9). Genes: folD (FHX37_2943, A0A543NMC0)
  (6R)-5,10-methylene-5,6,7,8-tetrahydrofolate + NADP(+) = (6R)-5,10-methenyltetrahydrofolate + NADPH [RHEA:22812]
  (6R)-5,10-methenyltetrahydrofolate + H2O = (6R)-10-formyltetrahydrofolate + H(+) [RHEA:23700]

Pathway: tetrahydrofolate interconversion (one-carbon metabolism) in Haloactinospora alba.
